SYT10
Organism: Homo sapiens
Evidence: text mining, prediction, high-throughput screens or automatic expansion of pathway diagrams; not curated as such by hand
Identifier: Q6XYQ8
Protein name: Synaptotagmin-10

Text-mined or predicted regulation:
Transcription factors without a cited paper, each regulates transcription of SYT10: CTCF, EGR1, FOXA1, ZNF263 [PAZAR, DoRothEA confidence D]; GATA3 [JASPAR, PAZAR, DoRothEA confidence C]

Intercellular roles and location: intracellular, transmembrane, transmembrane predicted